GTL1 targets
Arabidopsis thaliana, PlantRegMap

Transcription factor gene: AT1G33240
Family: Trihelix
Product: GT-2-like 1
Method: promoter motif matches that lie in conserved elements or pass the FunTFBS conservation filter

Targets with a functional binding site (FunTFBS) (4):
AT1G19835, AT2G38100, AT5G11600, FU

Targets with a motif in a conserved element (33):
AT5G44760, ASG5, ATMG00230, AT5G18700, AT5G44520, AT4G15980, AT2G30700, AT4G38060, AT3G56810, AT3G59080, AT4G19400, AT1G19110, AT2G35747, AT5G02090, AT5G15780, CYP710A3, AT4G26480, AT5G18710, AT2G04570, AT2G07715, AT1G04680, SRF3, AT1G26170, AT5G45560, AT2G35744,
ZIM, GATA29, OPT1, AT2G07757, AT2G35742, AT3G49960, XIH, AT1G03935
